One subsystem of Path2Models BMID000000142512, a genome-scale metabolic model of Cucumis sativus: 16 reactions and 32 genes.
The model assigns no subsystems; reactions are grouped by the KEGG pathway of their KEGG reaction, so a group may be only a fragment of its pathway. Arrows are two-way because the pipeline did not curate directions.

reaction | equation | compartment | EC | gene rule | PMID
2,5-dioxopentanoate:NADP+ 5-oxidoreductase | H2O + NADP(+) + 2,5-dioxopentanoate <-> 2 H(+) + 2-oxoglutarate + NADPH | intracellular | 1.2.1.-, 1.2.1.26, 1.2.1.3 | LOC101209430 or LOC101219329 or LOC101221321 or 101224178 or 101224400 | -
GDP-mannose 3,5-epimerase | GDP-alpha-D-mannose <-> GDP-beta-L-galactose | intracellular | 5.1.3.18 | LOC101222554 | -
R07678 | H(+) + GDP-beta-L-galactose + phosphate <-> H(+) + GDP(2-) + L-galactose 1-phosphate(2-) | intracellular | 2.7.7.69 | LOC101205337 | -
R07674 | H2O + L-galactose 1-phosphate(2-) <-> L-galactopyranose + phosphate | intracellular | 3.1.3.- | LOC101217972 or 101228887 | -
L-galactose:NAD+ 1-oxidoreductase | H(+) + NADH(2-) + L-galactono-1,4-lactone <-> L-galactopyranose + NAD(+) | intracellular | 1.1.1.122, 1.1.1.316 | 101224147 | -
UDP-glucose:NAD+ 6-oxidoreductase | H2O + UDP-D-glucose(2-) + 2 NAD(+) <-> 3 H(+) + 2 NADH(2-) + UDP-alpha-D-glucuronate(3-) | intracellular | 1.1.1.22 | LOC101206505 or LOC101222306 | -
NADH:monodehydroascorbate oxidoreductase | H(+) + NADH(2-) + 2 ascorbate <-> 2 ascorbate + NAD(+) | intracellular | 1.6.5.4 | LOC101203883 or LOC101207933 or LOC101210277 or LOC101214011 | -
R07679 | 2 H(+) + L-dehydroascorbate + 2 ferrocytochrome c <-> ascorbate + 2 ferricytochrome c | intracellular | 1.3.2.3 | LOC101215955 or LOC101215955 or 101225169 | -
L-Galactono-1,4-lactone:ferricytochrome-c oxidoreductase | 2 H(+) + ascorbate + 2 ferrocytochrome c <-> L-galactono-1,4-lactone + 2 ferricytochrome c | intracellular | 1.3.2.3 | LOC101215955 or LOC101215955 or 101225169 | -
L-Galactono-1,4-lactone:oxygen 3-oxidoreductase | H(+) + ascorbate + hydrogen peroxide <-> L-galactono-1,4-lactone + dioxygen | intracellular | 1.3.3.12 | LOC101215955 or LOC101215955 or 101225169 | -
myo-Inositol:oxygen oxidoreductase | H(+) + H2O + D-glucopyranuronate <-> myo-inositol + dioxygen | intracellular | 1.13.99.1 | LOC101202978 or LOC101217386 or LOC101221451 or 101228253 or 101228659 | -
L-ascorbate:hydrogen-peroxide oxidoreductase | 2 H2O + L-dehydroascorbate <-> ascorbate + hydrogen peroxide | intracellular | 1.11.1.11, 1.11.1.7 | LOC101203032 or LOC101206941 or LOC101210336 or LOC101216396 or LOC101216755 or 101225527 or 101225843 | -
D-Glucuronolactone:NAD+ oxidoreductase | 3 H(+) + NADH(2-) + D-glucarate <-> D-glucurono-6,3-lactone + 2 H2O + NAD(+) | intracellular | 1.2.1.3 | LOC101205436 or LOC101209430 or LOC101219329 or LOC101221321 or 101224178 or 101224400 | -
UTP:1-phospho-alpha-D-glucuronate uridylyltransferase | H(+) + diphosphate(3-) + UDP-alpha-D-glucuronate(3-) <-> H(+) + 1-phosphonato-alpha-D-glucuronate(3-) + UTP (3-) | intracellular | 2.7.7.44, 2.7.7.64 | LOC101202798 | -
R07673 | GDP-beta-L-galactose <-> GDP-L-gulose | intracellular | 5.1.3.- | LOC101222554 | -
R07672 | GDP-alpha-D-mannose <-> GDP-L-gulose | intracellular | 5.1.3.-, 5.1.3.18 | LOC101222554 | -

Genes: LOC101206505, LOC101222306, LOC101202798, LOC101209430, LOC101219329, LOC101221321, 101224178, 101224400, 101224147, LOC101217972, 101228887, LOC101205337, LOC101222554, LOC101202978, LOC101217386, LOC101221451, 101228253, 101228659, LOC101215955, 101225169, LOC101203032, LOC101206941, LOC101210336, LOC101216396, LOC101216755, 101225527, 101225843, LOC101203883, LOC101207933, LOC101210277, LOC101214011, LOC101205436

Subsystem: Ascorbate and aldarate metabolism